Organism: Geobacter pickeringii. Proteins placed by automatic annotation (unreviewed entries).

Other members. Genes: GPICK_06560 (A0A0B5B945)

Pathway: UDP-alpha-D-xylose biosynthesis (nucleotide-sugar biosynthesis) in Geobacter pickeringii.
